MapMan bin: Photosynthesis > photophosphorylation > chlororespiration > NADH dehydrogenase-like (NDH) complex > assembly and maintenance > Cpn60 chaperonin heterodimer > subunit alpha
Species: Pisum sativum
Database: MapMan bin assignment (PLAZA 5.0)
Identifier: 1.1.8.1.6.2.1
Parent bin: Photosynthesis > photophosphorylation > chlororespiration > NADH dehydrogenase-like (NDH) complex > assembly and maintenance > Cpn60 chaperonin heterodimer

Genes assigned to this bin (1):
- Psat7g144320
